MapMan bin: Solute transport > carrier-mediated transport > BART superfamily
Species: Arabidopsis thaliana
Database: MapMan bin assignment (MapMan store resource 532)
Identifier: 24.2.5
Parent bin: Solute transport > carrier-mediated transport
Child terms with annotated genes: Solute transport > carrier-mediated transport > BART superfamily > BASS family (6); Solute transport > carrier-mediated transport > BART superfamily > AEC family (15)

Solute transport > carrier-mediated transport > BART superfamily > BASS family (6):
AT1G78560, AT3G25410, AT3G56160, AT4G22840, BASS2, BAT5

Solute transport > carrier-mediated transport > BART superfamily > AEC family (15):
- AT1G20925 (Auxin efflux carrier family protein)
- AT1G71090 (Auxin efflux carrier family protein)
- AT1G76520 (Auxin efflux carrier family protein)
- AT1G76530 (Auxin efflux carrier family protein)
- AT2G17500 (Auxin efflux carrier family protein)
- AT5G01990 (Auxin efflux carrier family protein)
- AT5G65980 (Auxin efflux carrier family protein)
- EIR1 (Auxin efflux carrier family protein)
- PIN1 (Auxin efflux carrier family protein)
- PIN3 (Auxin efflux carrier family protein)
- PIN4 (Auxin efflux carrier family protein)
- PIN5 (Auxin efflux carrier family protein)
- PIN6 (Auxin efflux carrier family protein)
- PIN7 (Auxin efflux carrier family protein)
- PIN8 (Auxin efflux carrier family protein)
